Biotin metabolism in Fusobacterium necrogenes NCTC10723
Subsystem of AGORA2 Fusobacterium necrogenes NCTC10723, a genome-scale metabolic model of Fusobacterium necrogenes NCTC10723, version 2.01. It holds 5 reactions and 7 genes.

- L-alanine + H+ + Pimeloyl-CoA ⇌ 8-Amino-7-oxononanoate + CO2 + CoA in the cytosol. 8-amino-7-oxononanoate synthase (EC 2.3.1.47), encoded by Fusobacterium_necrogenes_NCTC10723__.RAST.CDS.1232.
- 8-Amino-7-oxononanoate + S-Adenosyl-L-methionine ⇌ S-Adenosyl-4-methylthio-2-oxobutanoate + 7,8-Diaminononanoate in the cytosol. adenosylmethionine-8-amino-7-oxononanoate transaminase (EC 2.6.1.62), encoded by Fusobacterium_necrogenes_NCTC10723__.RAST.CDS.1233.
- ATP + CO2 + 7,8-Diaminononanoate → ADP + Dethiobiotin + 3 H+ + phosphate in the cytosol. dethiobiotin synthase (EC 6.3.3.3), encoded by Fusobacterium_necrogenes_NCTC10723__.RAST.CDS.1234.
- S-Adenosyl-L-methionine + Dethiobiotin + Sulfur → Biotin + 5-Deoxyadenosine + H+ + L-methionine in the cytosol. Biotin synthase (EC 2.8.1.6), encoded by Fusobacterium_necrogenes_NCTC10723__.RAST.CDS.1235.
- Holocarboxylase (biotin covalent bound to Lys residue of apoC) + ATP + Bicarbonate → ADP + Carboxybiotin-carboxyl-carrier protein + H+ + phosphate in the cytosol. biotin-carboxyl-carrier-protein:carbon-dioxide ligase (ADP-forming), encoded by unknown gene and Fusobacterium_necrogenes_NCTC10723__.RAST.CDS.1402 and unknown gene and (Fusobacterium_necrogenes_NCTC10723__.RAST.CDS.363 or Fusobacterium_necrogenes_NCTC10723__.RAST.CDS.1401).